A KEGG organism pathway
Organism: Levilactobacillus koreensis (Prokaryotes > Bacteria > Bacilli > Levilactobacillus)
Projected from a reference pathway through KEGG orthologs, so not all of it need apply to this organism.

Reactions:
- L-Aspartate => 4-Phospho-L-aspartate. ATP + L-Aspartate <=> ADP + 4-Phospho-L-aspartate (R00480, EC 2.7.2.4). Catalysed by aspartate kinase: ABN16_00285.
- Pyruvate + L-Aspartate 4-semialdehyde => (2S,4S)-4-Hydroxy-2,3,4,5-tetrahydrodipicolinate. L-Aspartate 4-semialdehyde + Pyruvate <=> (2S,4S)-4-Hydroxy-2,3,4,5-tetrahydrodipicolinate + H2O (R10147, EC 4.3.3.7). Catalysed by 4-hydroxy-tetrahydrodipicolinate synthase: ABN16_00265, ABN16_04080.
- (2S,4S)-4-Hydroxy-2,3,4,5-tetrahydrodipicolinate => 2,3,4,5-Tetrahydrodipicolinate. 2,3,4,5-Tetrahydrodipicolinate + NAD+ + H2O <=> (2S,4S)-4-Hydroxy-2,3,4,5-tetrahydrodipicolinate + NADH + H+ (R04198, EC 1.17.1.8). Catalysed by 4-hydroxy-tetrahydrodipicolinate reductase: ABN16_00260.
- (2S,4S)-4-Hydroxy-2,3,4,5-tetrahydrodipicolinate => 2,3,4,5-Tetrahydrodipicolinate. 2,3,4,5-Tetrahydrodipicolinate + NADP+ + H2O <=> (2S,4S)-4-Hydroxy-2,3,4,5-tetrahydrodipicolinate + NADPH + H+ (R04199, EC 1.17.1.8). Catalysed by 4-hydroxy-tetrahydrodipicolinate reductase: ABN16_00260.

Other genes on the map:
- ABN16_00250: aspartate-semialdehyde dehydrogenase [K00133; EC 1.2.1.11]

Compounds on the reference map, across all species:
S-Adenosyl-L-methionine; Pyruvate; L-Aspartate; Sulfate; L-Arginine; L-Serine; L-Tyrosine; L-Threonine; Adenylyl sulfate; L-Aspartate 4-semialdehyde; Isonocardicin A; 3-(4-Hydroxyphenyl)pyruvate; Nocardicin E; Nocardicin A; 4-Phospho-L-aspartate; (S)-4-Hydroxymandelate; 4-Hydroxyphenylglyoxylate; 2,3,4,5-Tetrahydrodipicolinate; N-Acetyl-L-2-amino-6-oxopimelate; L-4-Hydroxyphenylglycine; SQ 26180; Nocardicin C; Isonocardicin C; Nocardicin G; (2S,4S)-4-Hydroxy-2,3,4,5-tetrahydrodipicolinate; C20911; C20912; C20913; C20914; C20915; C20916; Tabtoxin; Tabtoxinine-beta-lactam; Isotabtoxin; Tabtoxinine-delta-lactam; N1-Acetyl-tabtoxinine-beta-lactam; Sulfazecin; MM 42842; 3alpha-Hydroxy-3-aminoacylmonobactamic acid

This pathway is Monobactam biosynthesis - Levilactobacillus koreensis.
KEGG pathway lko00261
Class: Metabolism > Biosynthesis of other secondary metabolites

Monobactams are beta-lactam antibiotics containing a monocyclic beta-lactam nucleus, which is structurally different from penicillin and cephalosporin core structures with another fused ring. This diagram shows biosynthesis of nocardicin A, a naturally occurring monobactam, via the pentapeptide formed by condensation of L-4-hydroxyphenylglycine (L-pHPG), L-arginine and L-serine. Other naturally occurring monobactams are also shown but the biosynthetic pathway is not yet fully characterized. Sulfazecin and other 3-aminomonobactamic acid derivatives are derived from serine or threonine, and tabtoxinine-beta-lactam is a phytotoxin. Aztreonam, a synthetic monobactam originally isolated as SQ 26,180 from Chromobacterium violaceum, is the first clinically used monobactam.

Related pathways:
- Alanine, aspartate and glutamate metabolism; Glycine, serine and threonine metabolism; Lysine biosynthesis
